Pyridoxine 5'-phosphate biosynthesis in Vespula pensylvanica

Class: Cofactor biosynthesis. Proteins placed by automatic annotation (unreviewed entries).

Sub-pathway: pyridoxine 5'-phosphate from D-erythrose 4-phosphate
Step 3 of 5: phosphoserine transaminase (EC 2.6.1.52). Genes: H0235_001348 (A0A834PFY9)
  4-(phosphooxy)-L-threonine + 2-oxoglutarate = (R)-3-hydroxy-2-oxo-4-phosphooxybutanoate + L-glutamate [RHEA:16573]
  O-phospho-L-serine + 2-oxoglutarate = 3-phosphooxypyruvate + L-glutamate [RHEA:14329]
